Organism: Isoptericola dokdonensis DS-3. Proteins placed by automatic annotation (unreviewed entries).

Sub-pathway: ppGpp from GTP
Step 1 of 2: GTP diphosphokinase (EC 2.7.6.5). Genes: relA (I598_0542, A0A168EK43)
  GTP + ATP = guanosine 3'-diphosphate 5'-triphosphate + AMP [RHEA:22088]

Pathway: ppGpp biosynthesis (purine metabolism) in Isoptericola dokdonensis DS-3.
